Organism: Arachis ipaensis
Source: PlantRegMap
Method: promoter motif matches that lie in conserved elements or pass the FunTFBS conservation filter

Targets with a functional binding site (FunTFBS) (33):
Araip.EK4ZS, Araip.9P522, Araip.S1MH9, Araip.I34RY, Araip.B9BSS, Araip.NZ5TE, Araip.L30ST, Araip.1CM43, Araip.42HSM, Araip.TX9CP, Araip.Q9XSC, Araip.KZR84, Araip.31V2D, Araip.24EFM, Araip.H7YL9, Araip.SV39M, Araip.QZY7W, Araip.W0EII, Araip.PP3A4, Araip.2A9U0, Araip.0C3W7, Araip.Q806M, Araip.7G11P, Araip.ZG4AW, Araip.MQM1W,
Araip.Y4U5Z, Araip.37YEW, Araip.QQ8KH, Araip.KWZ75, Araip.MI4BB, Araip.ZIC7C, Araip.U19EC, Araip.S5IN3

Targets with a motif in a conserved element (328):
Araip.9FK30, Araip.M2BHL, Araip.PLB46, Araip.1D0VV, Araip.TG4Z7, Araip.5D56G, Araip.55WJR, Araip.ENG6G, Araip.ZF4WI, Araip.AJ2HG, Araip.KJ7BI, Araip.BV3IB, Araip.MLI5M, Araip.21GKX, Araip.JU295, Araip.N54GH, Araip.GMJ7H, Araip.1HV1C, Araip.U701X, Araip.4SP6L, Araip.4EL83, Araip.T7IZ8, Araip.581LG, Araip.W5ZI5, Araip.TYP6R,
Araip.NJY93, Araip.T5402, Araip.498D5, Araip.021C3, Araip.23I46, Araip.E1YJ7, Araip.BI95U, Araip.N0INT, Araip.R7H4U, Araip.AAN7Z, Araip.W2EMV, Araip.NCD97, Araip.98LTB, Araip.F1H86, Araip.EHA18, Araip.I55GG, Araip.NY6LB, Araip.M2SSH, Araip.B90DI, Araip.HPC9T, Araip.N79HS, Araip.TN8RY, Araip.55BDF, Araip.KL5K9, Araip.ZC0HP,
Araip.UIR82, Araip.UP1PF, Araip.MF1JT, Araip.VQ20S, Araip.NU2VC, Araip.II1EI, Araip.PZE6T, Araip.08T0E, Araip.GH23D, Araip.09B71, Araip.Z4M2B, Araip.YKK00, Araip.EI66G, Araip.C5FHS, Araip.MH915, Araip.EK8FM, Araip.SB8B0, Araip.HM6LF, Araip.2V326, Araip.MBK7R, Araip.6D55B, Araip.PNY1B, Araip.Z4GJM, Araip.40GWN, Araip.FC5PA,
Araip.F0GV6, Araip.43FZ8, Araip.B8DGY, Araip.9SP7M, Araip.PI7SY, Araip.KRU21, Araip.J8NC0, Araip.PA4LD, Araip.9ZY4G, Araip.C5GXY, Araip.AN87D, Araip.06DJS, Araip.YH2FD, Araip.V58M8, Araip.6FG7P, Araip.R02Z7, Araip.S3EH1, Araip.NLK27, Araip.72682, Araip.P9YTU, Araip.X0LGK, Araip.V21F8, Araip.253VM, Araip.V8FQ3, Araip.N0T0L,
Araip.C5XGE, Araip.XWH99, Araip.Z9XQY, Araip.066L2, Araip.K0ECG, Araip.FD6AI, Araip.H47JD, Araip.9KT95, Araip.N2CZD, Araip.NA2UP, Araip.D5DLF, Araip.I19GZ, Araip.Q1U6D, Araip.JA8SJ, Araip.L5PJS, Araip.S561C, Araip.5A10X, Araip.PM65M, Araip.QFX44, Araip.E1TXD, Araip.9Q4GB, Araip.LN5T7, Araip.G7VUE, Araip.G4MYU, Araip.VV59Z,
Araip.RT2SG, Araip.543RJ, Araip.965E5, Araip.7TS14, Araip.NK3C5, Araip.T46ND, Araip.0A274, Araip.L6J2Z, Araip.A9YXZ, Araip.P86YJ, Araip.TA6EF, Araip.WK203, Araip.TM61R, Araip.F9AVJ, Araip.PEC40, Araip.08NIQ, Araip.P0TFE, Araip.3X74X, Araip.7CV2I, Araip.RR59I, Araip.0ZJ1I, Araip.XV1T8, Araip.ET1VS, Araip.S772W, Araip.89D8R,
Araip.UKM5Q, Araip.Y99NT, Araip.C2XFC, Araip.UD1ML, Araip.FEJ29, Araip.YK09Y, Araip.YK053, Araip.HKY3P, Araip.424J8, Araip.0TI20, Araip.149YB, Araip.JUJ0V, Araip.UDC3Q, Araip.FPJ1M, Araip.FD7VR, Araip.BN5SV, Araip.KI0JS, Araip.68JCT, Araip.FI5UZ, Araip.W4QF8, Araip.7VT5Z, Araip.LKG7G, Araip.X2VM6, Araip.P02AI, Araip.2RW57,
Araip.LQZ6P, Araip.MTQ7F, Araip.2WV30, Araip.8BP1U, Araip.BV4C5, Araip.53C4X, Araip.P6XMU, Araip.L4FI7, Araip.F3IR2, Araip.B186Z, Araip.H9ZRK, Araip.APB7B, Araip.43XHM, Araip.JC7RA, Araip.A5VVE, Araip.QS5NG, Araip.UI7LD, Araip.04FT4, Araip.VGA2E, Araip.XL7LQ, Araip.YE1CZ, Araip.L2A6C, Araip.Z1V0L, Araip.GL1EB, Araip.T3E7Q,
Araip.807VL, Araip.PD52B, Araip.3CL97, Araip.X5HM8, Araip.J4V9D, Araip.97MI9, Araip.U2PX0, Araip.7BH1Y, Araip.Q7D64, Araip.IP703, Araip.J1I10, Araip.PQX5S, Araip.T0QPN, Araip.55MN4, Araip.YPB6Y, Araip.WF9GZ, Araip.81XWX, Araip.0427K, Araip.K84SL, Araip.JX5Y9, Araip.R7ZE8, Araip.KHE52, Araip.61K0F, Araip.Z2QGK, Araip.P77MW,
Araip.UF9PL, Araip.EH7D6, Araip.VE3GE, Araip.H035B, Araip.V9DT8, Araip.LFI24, Araip.Q55MD, Araip.P6CE7, Araip.XPA3R, Araip.0CQ6T, Araip.7GP6Y, Araip.9S6CK, Araip.C4A9H, Araip.B1SZB, Araip.8S6E6, Araip.A242D, Araip.AIM8D, Araip.BS7YJ, Araip.QU06Y, Araip.83NI5, Araip.4AW6Y, Araip.IWB42, Araip.JP4ZN, Araip.4T94X, Araip.BSL13,
Araip.WB0T6, Araip.RLC71, Araip.XI1X3, Araip.V3PYV, Araip.U2CMR, Araip.5FS2U, Araip.6Z5BQ, Araip.Z9NMP, Araip.T6ICI, Araip.T59TA, Araip.5W5BP, Araip.LZ928, Araip.1P1MT, Araip.QKC0U, Araip.38XYU, Araip.Q9675, Araip.71JSI, Araip.N8G27, Araip.PMF1S, Araip.9F4Q1, Araip.4E7T0, Araip.ZC0IV, Araip.M6017, Araip.04X9B, Araip.LY4YJ,
Araip.8KF2K, Araip.4UZ8W, Araip.6125S, Araip.IYY5C, Araip.P8BM9, Araip.4KW8X, Araip.7HU82, Araip.8Q4R4, Araip.JVG8J, Araip.98D08, Araip.H1W3S, Araip.JG79U, Araip.FM73G, Araip.A3GSN, Araip.MIU8M, Araip.66A5Z, Araip.R2KUU, Araip.UJ6CM, Araip.LT49G, Araip.5YM5M, Araip.M74EB, Araip.FW7VB, Araip.MAF20, Araip.60J6J, Araip.E7HBP,
Araip.SI2D9, Araip.F2T1G, Araip.RK8EE, Araip.Q1BR2, Araip.LVV0R, Araip.9X6RA, Araip.DJ3AR, Araip.83KXX, Araip.57R3H, Araip.36BFQ, Araip.KG7SX, Araip.BS7A3, Araip.Y3X8C, Araip.4KU76, Araip.72ZCG, Araip.V8WVD, Araip.PP40A, Araip.X4NJB, Araip.ZYL2S, Araip.99YGJ, Araip.S903N, Araip.BG3YM, Araip.FZQ92, Araip.UP2IJ, Araip.WQH1D,
Araip.J1DDL, Araip.KVK3X, Araip.EXM8R

Regulon: Araip.NUV8F targets
